# Vesicle trafficking > Golgi-ER retrograde trafficking > vesicle tethering > COG tethering complex > component COG8

Organism: Selaginella moellendorffii
Source: MapMan bin assignment (PLAZA 5.0)

Genes assigned to this bin (1):
- SMO356G0672

Identifier: 22.2.3.1.8
Parent bin: Vesicle trafficking > Golgi-ER retrograde trafficking > vesicle tethering > COG tethering complex
